One subsystem of EMBL GEMs Cobetia marina JCM 21022, a genome-scale metabolic model of Cobetia marina JCM 21022: 4 reactions and 4 genes.
The model file names no subsystems; reactions are grouped by the subsystem or pathway that their identifiers have in BiGG, VMH, KEGG or MetaCyc, so a group may be only a fragment of its pathway.

1. Glycine C acetyltransferase  irreversible, EC 2.3.1.37
   L-2-Amino-3-oxobutanoate + Coenzyme A => Acetyl-CoA + Glycine  (cytosol)
   Genes: kbl

2. HSDx, EC 1.1.1.3
   L-Homoserine + Nicotinamide adenine dinucleotide <=> L-Aspartate 4-semialdehyde + H+ + Nicotinamide adenine dinucleotide - reduced  (cytosol)
   Genes: BFX80_RS01320

3. L-allo-Threonine Aldolase, EC 4.1.2.5
   L-Allo-threonine => Acetaldehyde + Glycine  (cytosol)
   Genes: glyA or WP_077378793.1

4. Threonine aldolase, EC 4.1.2.5
   L-Threonine => Acetaldehyde + Glycine  (cytosol)
   Genes: glyA or WP_077378793.1

Subsystem: Glycine, serine, alanine, and threonine metabolism